L-leucine biosynthesis in Bacillus solimangrovi

Class: Amino-acid biosynthesis. Proteins placed by automatic annotation (unreviewed entries).

Sub-pathway: L-leucine from 3-methyl-2-oxobutanoate
Step 1 of 4: 2-isopropylmalate synthase (EC 2.3.3.13). Genes: leuA (BFG57_04735, A0A1E5LBF8)
  3-methyl-2-oxobutanoate + acetyl-CoA + H2O = (2S)-2-isopropylmalate + CoA + H(+) [RHEA:21524]
Step 2 of 4: 3-isopropylmalate dehydratase (EC 4.2.1.33). Genes: leuC (BFG57_04745, A0A1E5LBF7), leuD (BFG57_04750, A0A1E5LBG5)
  (2R,3S)-3-isopropylmalate = (2S)-2-isopropylmalate [RHEA:32287]
Step 3 of 4: 3-isopropylmalate dehydrogenase (EC 1.1.1.85). Genes: leuB (BFG57_04740, A0A1E5LBG7)
  (2R,3S)-3-isopropylmalate + NAD(+) = 4-methyl-2-oxopentanoate + CO2 + NADH [RHEA:32271]
Step 4 of 4: branched-chain-amino-acid transaminase (EC 2.6.1.42). Genes: ilvE (BFG57_17530, A0A1E5LD05)
  L-valine + 2-oxoglutarate = 3-methyl-2-oxobutanoate + L-glutamate [RHEA:24813]
  L-isoleucine + 2-oxoglutarate = (S)-3-methyl-2-oxopentanoate + L-glutamate [RHEA:24801]
  L-leucine + 2-oxoglutarate = 4-methyl-2-oxopentanoate + L-glutamate [RHEA:18321]
